RNA biosynthesis > transcriptional regulation > transcriptional repression > transcriptional co-repressor (TPL/TPR)
Lonicera japonica, MapMan bin assignment (PLAZA 5.0)

Identifier: 15.5.51.1
Parent bin: RNA biosynthesis > transcriptional regulation > transcriptional repression

Genes assigned to this bin (8):
- Lj5A73G71
- Lj5C76G12
- Lj7A427T43
- Lj8C324T3
- Lj8C726T8
- Lj9A202G60
- Lj9A497G69
- Lj9C499T8
